MapMan bin: Secondary metabolism > terpenoids > cycloartenol biosynthesis > squalene epoxidase
Species: Chara braunii
Database: MapMan bin assignment (PLAZA 5.0)
Identifier: 9.1.5.2
Parent bin: Secondary metabolism > terpenoids > cycloartenol biosynthesis

Genes assigned to this bin (2):
- CBR_g34714
- CBR_g61482
